Organism: Bifidobacterium apousia. Proteins placed by automatic annotation (unreviewed entries).

Sub-pathway: menaquinol from 1,4-dihydroxy-2-naphthoate
Step 1 of 2: 1,4-dihydroxy-2-naphthoate polyprenyltransferase (EC 2.5.1.74). Genes: menA (FPK30_02210, A0A556R5X8), menA (FPK30_02205, A0A556R5Z0)
  an all-trans-polyprenyl diphosphate + 1,4-dihydroxy-2-naphthoate + H(+) = a 2-demethylmenaquinol + CO2 + diphosphate [RHEA:26478]

Pathway: menaquinone biosynthesis (quinol/quinone metabolism) in Bifidobacterium apousia.
